# Alanine, aspartate and glutamate metabolism - Kribbella flavida
KEGG pathway kfl00250
Organism: Kribbella flavida (Prokaryotes > Bacteria > Actinomycetota > Kribbella)
Derived from the reference map by orthology, which does not show that the pathway is active here.
Class: Metabolism > Amino acid metabolism

GABA (gamma-Aminobutyrate) shunt (module M00027, partly present):
1. L-Glutamate => 4-Aminobutanoate. Reaction R00261. No gene is listed for this step.
2. 4-Aminobutanoate <=> Succinate semialdehyde. 4-Aminobutanoate + 2-Oxoglutarate <=> Succinate semialdehyde + L-Glutamate (R01648, EC 2.6.1.19). Catalysed by 4-aminobutyrate aminotransferase: Kfla_4734.
3. Succinate semialdehyde => Succinate. Succinate semialdehyde + NAD+ + H2O <=> Succinate + NADH + H+ (R00713, EC 1.2.1.16). Catalysed by succinate-semialdehyde dehydrogenase / glutarate-semialdehyde dehydrogenase: Kfla_4233, Kfla_6021, Kfla_6525. Alternatively: Succinate semialdehyde + NADP+ + H2O <=> Succinate + NADPH + H+ (R00714, EC 1.2.1.16, 1.2.1.79). Catalysed by succinate-semialdehyde dehydrogenase / glutarate-semialdehyde dehydrogenase: Kfla_4233, Kfla_6021, Kfla_6525.

Further reactions:
- L-Glutamate <=> Ammonia + 2-Oxoglutarate. L-Glutamate + NAD+ + H2O <=> 2-Oxoglutarate + Ammonia + NADH + H+ (R00243, EC 1.4.1.2). Catalysed by glutamate dehydrogenase: Kfla_1682.
- L-Glutamate <=> Ammonia + 2-Oxoglutarate. L-Glutamate + NADP+ + H2O <=> 2-Oxoglutarate + Ammonia + NADPH + H+ (R00248, EC 1.4.1.13). Catalysed by glutamate synthase (NADPH) large chain: Kfla_3074; glutamate synthase (NADPH) small chain: Kfla_3075.
- L-Glutamine + 2-Oxoglutarate => L-Glutamate. 2 L-Glutamate + NADP+ <=> L-Glutamine + 2-Oxoglutarate + NADPH + H+ (R00114, EC 1.4.1.13). Catalysed by glutamate synthase (NADPH) large chain: Kfla_3074; glutamate synthase (NADPH) small chain: Kfla_3075.
- L-Glutamate => L-Glutamine. ATP + L-Glutamate + Ammonia <=> ADP + Orthophosphate + L-Glutamine (R00253, EC 6.3.1.2). Catalysed by glutamine synthetase: Kfla_1326, Kfla_2621, Kfla_2670.
- L-Glutamine => Ammonia + L-Glutamate. L-Glutamine + H2O <=> L-Glutamate + Ammonia (R00256, EC 3.5.1.2, 6.3.5.5). Catalysed by carbamoyl-phosphate synthase large subunit: Kfla_4341; carbamoyl-phosphate synthase small subunit: Kfla_4342; phosphoribosylformylglycinamidine synthase subunit PurQ / glutaminase: Kfla_6672.
- L-Glutamine => Carbamoyl phosphate. 2 ATP + L-Glutamine + HCO3- + H2O <=> 2 ADP + Orthophosphate + L-Glutamate + Carbamoyl phosphate (R00575, EC 6.3.5.5). Catalysed by carbamoyl-phosphate synthase large subunit: Kfla_4341; carbamoyl-phosphate synthase small subunit: Kfla_4342.
- L-Glutamine => D-Glucosamine 6-phosphate. L-Glutamine + D-Fructose 6-phosphate <=> L-Glutamate + D-Glucosamine 6-phosphate (R00768, EC 2.6.1.16). Catalysed by glutamine---fructose-6-phosphate transaminase (isomerizing): Kfla_5013, Kfla_6720.
- L-Glutamine => 5-Phosphoribosylamine. 5-Phosphoribosylamine + Diphosphate + L-Glutamate <=> L-Glutamine + 5-Phospho-alpha-D-ribose 1-diphosphate + H2O (R01072, EC 2.4.2.14). Catalysed by amidophosphoribosyltransferase: Kfla_0624.
- (S)-1-Pyrroline-5-carboxylate <=> L-Glutamate. (S)-1-Pyrroline-5-carboxylate + NAD+ + 2 H2O <=> L-Glutamate + NADH + H+ (R00707, EC 1.2.1.88). Catalysed by 1-pyrroline-5-carboxylate dehydrogenase: Kfla_1661.
- (S)-1-Pyrroline-5-carboxylate <=> L-Glutamate. (S)-1-Pyrroline-5-carboxylate + NADP+ + 2 H2O <=> L-Glutamate + NADPH + H+ (R00708, EC 1.2.1.88). Catalysed by 1-pyrroline-5-carboxylate dehydrogenase: Kfla_1661.
- Pyruvate => L-Alanine. L-Alanine + NAD+ + H2O <=> Pyruvate + Ammonia + NADH + H+ (R00396, EC 1.4.1.1). Catalysed by alanine dehydrogenase: Kfla_5119.
- L-Aspartate <=> Oxaloacetate. L-Aspartate + 2-Oxoglutarate <=> Oxaloacetate + L-Glutamate (R00355, EC 2.6.1.1). Catalysed by aspartate aminotransferase: Kfla_6172.
- L-Aspartate => Oxaloacetate. L-Aspartate + H2O + Oxygen <=> Oxaloacetate + Ammonia + Hydrogen peroxide (R00357, EC 1.4.3.16). Catalysed by L-aspartate oxidase: Kfla_6446.
- L-Asparagine => L-Aspartate. L-Asparagine + H2O <=> L-Aspartate + Ammonia (R00485, EC 3.5.1.1). Catalysed by L-asparaginase: Kfla_4787.
- L-Aspartate => N6-(1,2-Dicarboxyethyl)-AMP. GTP + IMP + L-Aspartate <=> GDP + Orthophosphate + N6-(1,2-Dicarboxyethyl)-AMP (R01135, EC 6.3.4.4). Catalysed by adenylosuccinate synthase: Kfla_6709.
- N6-(1,2-Dicarboxyethyl)-AMP => Fumarate. N6-(1,2-Dicarboxyethyl)-AMP <=> Fumarate + AMP (R01083, EC 4.3.2.2). Catalysed by adenylosuccinate lyase: Kfla_6688.
- L-Aspartate => N-Carbamoyl-L-aspartate. Carbamoyl phosphate + L-Aspartate <=> Orthophosphate + N-Carbamoyl-L-aspartate (R01397, EC 2.1.3.2). Catalysed by aspartate carbamoyltransferase catalytic subunit: Kfla_4345.
- L-Aspartate => N-(L-Arginino)succinate. ATP + L-Citrulline + L-Aspartate <=> AMP + Diphosphate + N-(L-Arginino)succinate (R01954, EC 6.3.4.5). Catalysed by argininosuccinate synthase: Kfla_2527.
- N-(L-Arginino)succinate => Fumarate. N-(L-Arginino)succinate <=> Fumarate + L-Arginine (R01086, EC 4.3.2.1). Catalysed by argininosuccinate lyase: Kfla_5431.
